Gorai.004G267300 targets
Gossypium raimondii, PlantRegMap

Method: promoter scan with the factor's binding motif, no further support

Genes with the motif in their promoter (502):
Gorai.001G000200, Gorai.001G006700, Gorai.001G010000, Gorai.001G014100, Gorai.001G025100, Gorai.001G031100, Gorai.001G033800, Gorai.001G035200, Gorai.001G058700, Gorai.001G059300, Gorai.001G073900, Gorai.001G081800, Gorai.001G089700, Gorai.001G089800, Gorai.001G093900, Gorai.001G116700, Gorai.001G117400, Gorai.001G120400, Gorai.001G131200, Gorai.001G138800, Gorai.001G139500, Gorai.001G141600, Gorai.001G146000, Gorai.001G146200, Gorai.001G152600,
Gorai.001G156400, Gorai.001G168100, Gorai.001G175400, Gorai.001G181400, Gorai.001G190100, Gorai.001G195400, Gorai.001G199400, Gorai.001G204100, Gorai.001G212100, Gorai.001G224900, Gorai.001G225000, Gorai.001G235300, Gorai.001G238100, Gorai.001G250000, Gorai.001G251500, Gorai.001G260200, Gorai.001G269500, Gorai.001G273100, Gorai.002G012800, Gorai.002G018400, Gorai.002G031200, Gorai.002G032100, Gorai.002G042800, Gorai.002G077800, Gorai.002G077900,
Gorai.002G081600, Gorai.002G086400, Gorai.002G096100, Gorai.002G106800, Gorai.002G112000, Gorai.002G112100, Gorai.002G117300, Gorai.002G121800, Gorai.002G124400, Gorai.002G138100, Gorai.002G140300, Gorai.002G141500, Gorai.002G153800, Gorai.002G171600, Gorai.002G175400, Gorai.002G184600, Gorai.002G185500, Gorai.002G205600, Gorai.002G206800, Gorai.002G212000, Gorai.002G224000, Gorai.002G237900, Gorai.002G242200, Gorai.002G251500, Gorai.002G253300,
Gorai.002G254900, Gorai.002G262800, Gorai.003G001800, Gorai.003G004500, Gorai.003G005000, Gorai.003G008600, Gorai.003G012300, Gorai.003G029400, Gorai.003G034400, Gorai.003G041600, Gorai.003G046800, Gorai.003G055300, Gorai.003G062700, Gorai.003G088100, Gorai.003G094600, Gorai.003G116800, Gorai.003G117000, Gorai.003G120300, Gorai.003G130400, Gorai.003G133000, Gorai.003G134100, Gorai.003G146800, Gorai.003G155200, Gorai.003G167100, Gorai.004G004800,
Gorai.004G009200, Gorai.004G009600, Gorai.004G021100, Gorai.004G023600, Gorai.004G026000, Gorai.004G026900, Gorai.004G029000, Gorai.004G032400, Gorai.004G034700, Gorai.004G053800, Gorai.004G057400, Gorai.004G065000, Gorai.004G068800, Gorai.004G069200, Gorai.004G071900, Gorai.004G072900, Gorai.004G084400, Gorai.004G091300, Gorai.004G112400, Gorai.004G115600, Gorai.004G116500, Gorai.004G148500, Gorai.004G155200, Gorai.004G156900, Gorai.004G158500,
Gorai.004G164900, Gorai.004G177600, Gorai.004G179800, Gorai.004G184500, Gorai.004G195500, Gorai.004G196200, Gorai.004G196800, Gorai.004G201900, Gorai.004G203900, Gorai.004G206400, Gorai.004G222900, Gorai.004G230200, Gorai.004G232300, Gorai.004G232500, Gorai.004G250000, Gorai.004G261800, Gorai.004G267900, Gorai.004G274500, Gorai.004G285200, Gorai.004G288700, Gorai.004G289000, Gorai.004G290200, Gorai.005G012800, Gorai.005G013000, Gorai.005G013700,
Gorai.005G017200, Gorai.005G020700, Gorai.005G023800, Gorai.005G027400, Gorai.005G034000, Gorai.005G036500, Gorai.005G038000, Gorai.005G038100, Gorai.005G038600, Gorai.005G042300, Gorai.005G047100, Gorai.005G057500, Gorai.005G068300, Gorai.005G083400, Gorai.005G089700, Gorai.005G118200, Gorai.005G120600, Gorai.005G124700, Gorai.005G126200, Gorai.005G129000, Gorai.005G143800, Gorai.005G152800, Gorai.005G153400, Gorai.005G164300, Gorai.005G168400,
Gorai.005G181200, Gorai.005G185800, Gorai.005G193700, Gorai.005G194100, Gorai.005G195400, Gorai.005G199800, Gorai.005G220500, Gorai.005G223900, Gorai.005G231400, Gorai.005G242700, Gorai.005G244300, Gorai.005G246100, Gorai.005G249700, Gorai.005G250500, Gorai.005G256800, Gorai.005G257300, Gorai.005G257800, Gorai.006G029200, Gorai.006G031800, Gorai.006G037300, Gorai.006G080500, Gorai.006G089100, Gorai.006G106600, Gorai.006G111400, Gorai.006G115100,
Gorai.006G131800, Gorai.006G146300, Gorai.006G171500, Gorai.006G183200, Gorai.006G213100, Gorai.006G230700, Gorai.006G237100, Gorai.006G239300, Gorai.006G244800, Gorai.006G253400, Gorai.007G001300, Gorai.007G015500, Gorai.007G030700, Gorai.007G031100, Gorai.007G034100, Gorai.007G045300, Gorai.007G068900, Gorai.007G074500, Gorai.007G092300, Gorai.007G094300, Gorai.007G110800, Gorai.007G116600, Gorai.007G116700, Gorai.007G117700, Gorai.007G127100,
Gorai.007G130100, Gorai.007G144300, Gorai.007G145600, Gorai.007G149000, Gorai.007G149900, Gorai.007G159600, Gorai.007G169900, Gorai.007G171400, Gorai.007G176500, Gorai.007G184100, Gorai.007G209500, Gorai.007G218000, Gorai.007G227500, Gorai.007G236600, Gorai.007G248000, Gorai.007G251000, Gorai.007G269600, Gorai.007G270200, Gorai.007G270600, Gorai.007G288500, Gorai.007G289000, Gorai.007G292400, Gorai.007G299100, Gorai.007G312000, Gorai.007G316000,
Gorai.007G343900, Gorai.007G344000, Gorai.007G353200, Gorai.007G353400, Gorai.007G355400, Gorai.007G358700, Gorai.007G363900, Gorai.007G370100, Gorai.007G372500, Gorai.007G379900, Gorai.008G002900, Gorai.008G005500, Gorai.008G010100, Gorai.008G032200, Gorai.008G035200, Gorai.008G043700, Gorai.008G068900, Gorai.008G072400, Gorai.008G073200, Gorai.008G076600, Gorai.008G092500, Gorai.008G115100, Gorai.008G123000, Gorai.008G126900, Gorai.008G128500,
Gorai.008G132400, Gorai.008G151400, Gorai.008G152100, Gorai.008G152300, Gorai.008G155200, Gorai.008G179500, Gorai.008G184200, Gorai.008G189400, Gorai.008G195500, Gorai.008G196200, Gorai.008G200600, Gorai.008G213300, Gorai.008G216800, Gorai.008G222200, Gorai.008G231100, Gorai.008G239900, Gorai.008G240900, Gorai.008G247200, Gorai.008G260000, Gorai.008G260700, Gorai.008G263100, Gorai.008G274400, Gorai.008G276200, Gorai.008G288800, Gorai.008G293700,
Gorai.009G001800, Gorai.009G010900, Gorai.009G011000, Gorai.009G014400, Gorai.009G019800, Gorai.009G025600, Gorai.009G028200, Gorai.009G028900, Gorai.009G030000, Gorai.009G033200, Gorai.009G034200, Gorai.009G046600, Gorai.009G050300, Gorai.009G058800, Gorai.009G062400, Gorai.009G066700, Gorai.009G071600, Gorai.009G079600, Gorai.009G092100, Gorai.009G095400, Gorai.009G111700, Gorai.009G116700, Gorai.009G125000, Gorai.009G132700, Gorai.009G140300,
Gorai.009G147000, Gorai.009G148200, Gorai.009G161400, Gorai.009G163800, Gorai.009G179400, Gorai.009G185000, Gorai.009G187900, Gorai.009G192300, Gorai.009G231000, Gorai.009G238200, Gorai.009G242200, Gorai.009G258000, Gorai.009G258100, Gorai.009G258200, Gorai.009G262200, Gorai.009G262900, Gorai.009G266800, Gorai.009G270100, Gorai.009G279000, Gorai.009G279300, Gorai.009G287800, Gorai.009G290800, Gorai.009G305000, Gorai.009G313800, Gorai.009G324700,
Gorai.009G327600, Gorai.009G330500, Gorai.009G332400, Gorai.009G339100, Gorai.009G342900, Gorai.009G367600, Gorai.009G381400, Gorai.009G389300, Gorai.009G404800, Gorai.009G407500, Gorai.009G408700, Gorai.009G410700, Gorai.009G426800, Gorai.009G432300, Gorai.009G432900, Gorai.009G436400, Gorai.009G437700, Gorai.009G453400, Gorai.010G001900, Gorai.010G009600, Gorai.010G009800, Gorai.010G011200, Gorai.010G024700, Gorai.010G052100, Gorai.010G054800,
Gorai.010G075000, Gorai.010G078900, Gorai.010G108400, Gorai.010G134400, Gorai.010G144600, Gorai.010G145900, Gorai.010G155000, Gorai.010G165000, Gorai.010G165900, Gorai.010G167300, Gorai.010G173400, Gorai.010G176400, Gorai.010G188600, Gorai.010G206200, Gorai.010G215400, Gorai.010G221200, Gorai.010G224600, Gorai.010G231100, Gorai.010G232300, Gorai.010G232400, Gorai.010G243600, Gorai.010G245300, Gorai.010G254100, Gorai.011G013300, Gorai.011G016400,
Gorai.011G023400, Gorai.011G031900, Gorai.011G032000, Gorai.011G037400, Gorai.011G041000, Gorai.011G072700, Gorai.011G093600, Gorai.011G102000, Gorai.011G112200, Gorai.011G114100, Gorai.011G116500, Gorai.011G121800, Gorai.011G128500, Gorai.011G136900, Gorai.011G138100, Gorai.011G146200, Gorai.011G150200, Gorai.011G159900, Gorai.011G166600, Gorai.011G172100, Gorai.011G181100, Gorai.011G201500, Gorai.011G202200, Gorai.011G204800, Gorai.011G221800,
Gorai.011G222200, Gorai.011G222400, Gorai.011G223700, Gorai.011G226300, Gorai.011G244300, Gorai.011G244500, Gorai.011G247800, Gorai.011G250000, Gorai.011G255300, Gorai.011G257700, Gorai.011G266600, Gorai.011G274200, Gorai.011G278000, Gorai.011G295200, Gorai.012G000800, Gorai.012G016800, Gorai.012G018400, Gorai.012G038700, Gorai.012G044000, Gorai.012G052600, Gorai.012G058100, Gorai.012G060400, Gorai.012G087100, Gorai.012G089200, Gorai.012G101000,
Gorai.012G106700, Gorai.012G124200, Gorai.012G125100, Gorai.012G128000, Gorai.012G128600, Gorai.012G144800, Gorai.012G148700, Gorai.012G157100, Gorai.012G168600, Gorai.012G170500, Gorai.012G171600, Gorai.013G007600, Gorai.013G007800, Gorai.013G007900, Gorai.013G008600, Gorai.013G009000, Gorai.013G009200, Gorai.013G024300, Gorai.013G039100, Gorai.013G041200, Gorai.013G047900, Gorai.013G050000, Gorai.013G051900, Gorai.013G053500, Gorai.013G057800,
Gorai.013G069500, Gorai.013G091700, Gorai.013G097500, Gorai.013G111500, Gorai.013G119000, Gorai.013G125200, Gorai.013G140600, Gorai.013G145900, Gorai.013G163200, Gorai.013G179500, Gorai.013G194300, Gorai.013G201900, Gorai.013G204000, Gorai.013G210400, Gorai.013G210600, Gorai.013G210700, Gorai.013G212000, Gorai.013G215300, Gorai.013G228100, Gorai.013G242400, Gorai.013G248100, Gorai.013G268700, Gorai.013G270300, Gorai.N003700, Gorai.N009800,
Gorai.N014700, Gorai.N015800
